Organism: Lactuca sativa
Source: MapMan bin assignment (PLAZA 5.0)

Component RNPS1 (1):
Lsat_1_v5_gn_7_65541

Component SRm160 (2):
Lsat_1_v5_gn_9_24820, Lsat_1_v5_gn_9_24840

Component PYM (2):
Lsat_1_v5_gn_7_77960, Lsat_1_v5_gn_9_116381

Component ACINUS (2):
Lsat_1_v5_gn_2_67741 Lsat_1_v5_gn_4_139660

Component PININ (1):
Lsat_1_v5_gn_9_116221

MapMan bin: Protein biosynthesis > mRNA quality control > Exon Junction complex (EJC) > peripheral components
Identifier: 17.3.1.2
Parent bin: Protein biosynthesis > mRNA quality control > Exon Junction complex (EJC)
Child terms with annotated genes: Protein biosynthesis > mRNA quality control > Exon Junction complex (EJC) > peripheral components > component RNPS1 (1); Protein biosynthesis > mRNA quality control > Exon Junction complex (EJC) > peripheral components > component SRm160 (2); Protein biosynthesis > mRNA quality control > Exon Junction complex (EJC) > peripheral components > component PYM (2); Protein biosynthesis > mRNA quality control > Exon Junction complex (EJC) > peripheral components > component ACINUS (2); Protein biosynthesis > mRNA quality control > Exon Junction complex (EJC) > peripheral components > component PININ (1)
